Pathway: Folate transport and metabolism - Clostridium sporogenes
KEGG pathway cld04981
Organism: Clostridium sporogenes (Prokaryotes > Bacteria > Clostridia > Clostridium)
Genes are placed on KEGG's reference pathway by orthology. The organism may not use every step.
Class: Organismal Systems > Digestive system

## Genes
- CLSPO_c26800: 5-formyltetrahydrofolate cyclo-ligase family protein [K01934; EC 6.3.3.2]
- glyA (CLSPO_c26670): serine hydroxymethyltransferase GlyA [K00600; EC 2.1.2.1]
- CLSPO_c07870: putative thymidylate synthase [K00560; EC 2.1.1.45]
- metH (CLSPO_c16780): methionine synthase MetH [K00548; EC 2.1.1.13]
